Protein homeostasis > autophagy > phagophore expansion > ATG8-binding cargo receptor activities > cargo receptor protein (ATI1/2)
Oryza alta, MapMan bin assignment (PLAZA 5.0)

Identifier: 19.3.3.1.1
Parent bin: Protein homeostasis > autophagy > phagophore expansion > ATG8-binding cargo receptor activities

Genes assigned to this bin (6):
- GWHGAZTO077845
- GWHGAZTO027971
- GWHGAZTO090929
- GWHGAZTO021488
- GWHGAZTO073102
- GWHGAZTO043339
